MapMan bin: Cell division > DNA replication > maturation
Species: Marchantia polymorpha
Database: MapMan bin assignment (MapMan store resource 538)
Identifier: 13.1.4
Parent bin: Cell division > DNA replication
Child terms with annotated genes: Cell division > DNA replication > maturation > ribonuclease H2 complex (3); Cell division > DNA replication > maturation > flap structure-specific endonuclease (FEN1) (1); Cell division > DNA replication > maturation > DNA ligase (LIG1) (1); Cell division > DNA replication > maturation > auxiliary factor (JHS1/DNA2) (1)

Cell division > DNA replication > maturation > ribonuclease H2 complex (3):
- mapoly0037s0034
- mapoly0006s0052
- mapoly0007s0049

Cell division > DNA replication > maturation > flap structure-specific endonuclease (FEN1) (1):
mapoly0083s0081

Cell division > DNA replication > maturation > DNA ligase (LIG1) (1):
mapoly0033s0129

Cell division > DNA replication > maturation > auxiliary factor (JHS1/DNA2) (1):
mapoly0039s0120
